MapMan bin: Chromatin organisation > nucleosome remodeling > SWI/SNF chromatin remodeling complexes > BAF-type modules > component BCL7B
Species: Brassica oleracea
Database: MapMan bin assignment (PLAZA 5.0)
Identifier: 12.4.1.2.3
Parent bin: Chromatin organisation > nucleosome remodeling > SWI/SNF chromatin remodeling complexes > BAF-type modules

Genes assigned to this bin (4):
BolC3t14077H BolC1t01606H BolC7t45681H BolC9t57449H
